A KEGG organism pathway
Organism: Leptotrichia hofstadii (Prokaryotes > Bacteria > Fusobacteriota > Leptotrichia)
Genes are placed on KEGG's reference pathway by orthology. The organism may not use every step.
Only part of this genome's gene assignments is listed here.

Reaction sequence 1:
(1) Uroporphyrinogen III => Precorrin 2. 2 S-Adenosyl-L-methionine + Uroporphyrinogen III <=> 2 S-Adenosyl-L-homocysteine + Precorrin 2 (R03194, EC 2.1.1.107). Catalysed by uroporphyrinogen III methyltransferase / synthase: JCM16775_2468.
(2) Precorrin 2 => Sirohydrochlorin. Precorrin 2 + NAD+ <=> Sirohydrochlorin + NADH + H+ (R03947, EC 1.3.1.76). Catalysed by precorrin-2 dehydrogenase: JCM16775_0463.
(3) Sirohydrochlorin => Cobalt-sirohydrochlorin. Sirohydrochlorin + Cobalt ion <=> Cobalt-sirohydrochlorin + 2 H+ (R05807, EC 4.99.1.3). Catalysed by sirohydrochlorin cobaltochelatase: JCM16775_2391, JCM16775_2428.
(4) Cobalt-sirohydrochlorin => Cobalt-factor III. Cobalt-sirohydrochlorin + S-Adenosyl-L-methionine <=> Cobalt-factor III + S-Adenosyl-L-homocysteine (R05808, EC 2.1.1.151). Catalysed by precorrin-2/cobalt-factor-2 C20-methyltransferase: JCM16775_2403.
(5) Cobalt-factor III => Cobalt-precorrin 4. S-Adenosyl-L-methionine + Cobalt-factor III + Reduced acceptor <=> S-Adenosyl-L-homocysteine + Cobalt-precorrin 4 + Acceptor (R11580, EC 2.1.1.272). Catalysed by precorrin-3B C17-methyltransferase / cobalt-factor III methyltransferase: JCM16775_0549.
(6) Cobalt-precorrin 4 => Cobalt-precorrin 5A. Cobalt-precorrin 4 + S-Adenosyl-L-methionine <=> Cobalt-precorrin 5A + S-Adenosyl-L-homocysteine (R05810, EC 2.1.1.271). Catalysed by precorrin-4/cobalt-precorrin-4 C11-methyltransferase: JCM16775_2399.
(7) Cobalt-precorrin 5A => Cobalt-precorrin 5B. Cobalt-precorrin 5A + H2O <=> Cobalt-precorrin 5B + Acetaldehyde (R07772, EC 3.7.1.12). Catalysed by cobalt-precorrin 5A hydrolase: JCM16775_0545.
(8) Cobalt-precorrin 5B => Cobalt-precorrin 6. Cobalt-precorrin 5B + S-Adenosyl-L-methionine <=> Cobalt-precorrin 6 + S-Adenosyl-L-homocysteine (R07773, EC 2.1.1.195). Catalysed by cobalt-precorrin-5B (C1)-methyltransferase: JCM16775_2408.
(9) Cobalt-precorrin 6 => Cobalt-dihydro-precorrin 6. Cobalt-precorrin 6 + NADH + H+ <=> Cobalt-dihydro-precorrin 6 + NAD+ (R05812, EC 1.3.1.106). Catalysed by precorrin-6A/cobalt-precorrin-6A reductase: JCM16775_2175.
(10) Cobalt-dihydro-precorrin 6 => Cobalt-precorrin 7. Cobalt-dihydro-precorrin 6 + S-Adenosyl-L-methionine <=> Cobalt-precorrin 7 + S-Adenosyl-L-homocysteine + CO2 (R07774, EC 2.1.1.196). Catalysed by cobalt-precorrin-6B (C15)-methyltransferase: JCM16775_0540.
(11) Cobalt-precorrin 7 => Cobalt-precorrin 8. Cobalt-precorrin 7 + S-Adenosyl-L-methionine <=> Cobalt-precorrin 8 + S-Adenosyl-L-homocysteine (R07775, EC 2.1.1.289). Catalysed by cobalt-precorrin-7 (C5)-methyltransferase: JCM16775_0633.
(12) Cobalt-precorrin 8 <=> Cobyrinate (R05814, EC 5.4.99.60). Catalysed by precorrin-8X/cobalt-precorrin-8 methylmutase: JCM16775_2409.
(13) Cobyrinate => Cob(II)yrinate a,c diamide. Cobyrinate + 2 L-Glutamine + 2 ATP + 2 H2O <=> Cob(II)yrinate a,c diamide + 2 L-Glutamate + 2 ADP + 2 Orthophosphate (R05815, EC 6.3.5.11). Catalysed by cobyrinic acid a,c-diamide synthase: JCM16775_2410.

Reaction sequence 2:
(1) Cob(II)yrinate a,c diamide => Adenosyl cobyrinate a,c diamide. 2 ATP + 2 Cob(II)yrinate a,c diamide + [Reduced NADPH---hemoprotein reductase] <=> 2 Triphosphate + 2 Adenosyl cobyrinate a,c diamide + [Oxidized NADPH---hemoprotein reductase] (R12184, EC 2.5.1.17). Catalysed by cob(I)alamin adenosyltransferase: JCM16775_0914.
(2) Adenosyl cobyrinate a,c diamide => Adenosyl cobyrinate hexaamide. Adenosyl cobyrinate a,c diamide + 4 L-Glutamine + 4 ATP + 4 H2O <=> Adenosyl cobyrinate hexaamide + 4 L-Glutamate + 4 Orthophosphate + 4 ADP (R05225, EC 6.3.5.10). Catalysed by adenosylcobyric acid synthase: JCM16775_2463.
(3) Adenosyl cobyrinate hexaamide => Adenosyl cobinamide. ATP + Adenosyl cobyrinate hexaamide + (R)-1-Aminopropan-2-ol <=> ADP + Orthophosphate + Adenosyl cobinamide (R07302, EC 6.3.1.10). Catalysed by adenosylcobinamide-phosphate synthase: cobD (JCM16775_0641).
(4) Adenosyl cobinamide => Adenosyl cobinamide phosphate. Adenosyl cobinamide + ATP <=> Adenosyl cobinamide phosphate + ADP (R05221, EC 2.7.1.156). Catalysed by adenosylcobinamide kinase / adenosylcobinamide-phosphate guanylyltransferase: JCM16775_2078. Alternatively: Adenosyl cobinamide + GTP <=> Adenosyl cobinamide phosphate + GDP (R06558, EC 2.7.1.156). Catalysed by adenosylcobinamide kinase / adenosylcobinamide-phosphate guanylyltransferase: JCM16775_2078.
* Alternative to steps 3-4: Adenosyl cobyrinate hexaamide => Adenosyl cobinamide phosphate. Adenosyl cobyrinate hexaamide + D-1-Aminopropan-2-ol O-phosphate + ATP <=> Adenosyl cobinamide phosphate + ADP + Orthophosphate (R06529, EC 6.3.1.10). Catalysed by adenosylcobinamide-phosphate synthase: cobD.
(5) Adenosyl cobinamide phosphate => Adenosine-GDP-cobinamide. Adenosyl cobinamide phosphate + GTP <=> Adenosine-GDP-cobinamide + Diphosphate (R05222, EC 2.7.7.62). Catalysed by adenosylcobinamide kinase / adenosylcobinamide-phosphate guanylyltransferase: JCM16775_2078.
(6) New starting compound: Dimethylbenzimidazole => N1-(5-Phospho-alpha-D-ribosyl)-5,6-dimethylbenzimidazole. Nicotinate D-ribonucleotide + Dimethylbenzimidazole <=> Nicotinate + N1-(5-Phospho-alpha-D-ribosyl)-5,6-dimethylbenzimidazole + H+ (R04148, EC 2.4.2.21). Catalysed by nicotinate-nucleotide--dimethylbenzimidazole phosphoribosyltransferase: JCM16775_1004.
(7) N1-(5-Phospho-alpha-D-ribosyl)-5,6-dimethylbenzimidazole => alpha-Ribazole. N1-(5-Phospho-alpha-D-ribosyl)-5,6-dimethylbenzimidazole + H2O <=> alpha-Ribazole + Orthophosphate (R04594, EC 3.1.3.73). Catalysed by alpha-ribazole phosphatase: JCM16775_0452.
(8) Adenosine-GDP-cobinamide + alpha-Ribazole => Cobamide coenzyme. Cobamide coenzyme + GMP <=> Adenosine-GDP-cobinamide + alpha-Ribazole (R05223, EC 2.7.8.26). Catalysed by adenosylcobinamide-GDP ribazoletransferase: cobS (JCM16775_0453).

Reaction sequence 3 (genes listed for only part of it):
(1) L-Glutamyl-tRNA(Glu) => (S)-4-Amino-5-oxopentanoate. L-Glutamyl-tRNA(Glu) + NADPH + H+ <=> (S)-4-Amino-5-oxopentanoate + tRNA(Glu) + NADP+ (R04109, EC 1.2.1.70). Catalysed by glutamyl-tRNA reductase: JCM16775_2466.
(2) (S)-4-Amino-5-oxopentanoate => 5-Aminolevulinate. 5-Aminolevulinate <=> (S)-4-Amino-5-oxopentanoate (R02272, EC 5.4.3.8). Catalysed by glutamate-1-semialdehyde 2,1-aminomutase: JCM16775_1003.
(3) 5-Aminolevulinate => Porphobilinogen. 2 5-Aminolevulinate <=> Porphobilinogen + 2 H2O (R00036, EC 4.2.1.24). Catalysed by porphobilinogen synthase: JCM16775_0462.
(4) Porphobilinogen => Hydroxymethylbilane. 4 Porphobilinogen + H2O <=> Hydroxymethylbilane + 4 Ammonia (R00084, EC 2.5.1.61). Catalysed by hydroxymethylbilane synthase: hemC (JCM16775_2467).
(5) Hydroxymethylbilane => Uroporphyrinogen III. Hydroxymethylbilane <=> Uroporphyrinogen III + H2O (R03165, EC 4.2.1.75). Catalysed by uroporphyrinogen III methyltransferase / synthase: JCM16775_2468.
(6) Uroporphyrinogen III => Precorrin 2. Reaction R03194 (JCM16775_2468), as in step 1 of reaction sequence 1.
(7) Precorrin 2 => Sirohydrochlorin. Reaction R03947 (JCM16775_0463), as in step 2 of reaction sequence 1.
(8) Sirohydrochlorin => Siroheme. Reaction R02864.

Reaction sequence 4 (genes listed for only part of it):
(1) Uroporphyrinogen III => Precorrin 2. Reaction R03194 (JCM16775_2468), as in step 1 of reaction sequence 1.
(2) Precorrin 2 => Precorrin 3A. S-Adenosyl-L-methionine + Precorrin 2 <=> S-Adenosyl-L-homocysteine + Precorrin 3A + H+ (R03948, EC 2.1.1.130). Catalysed by precorrin-2/cobalt-factor-2 C20-methyltransferase: JCM16775_2403.
(3) Precorrin 3A => Precorrin 3B. Reaction R05217.
(4) Precorrin 3B => Precorrin 4. S-Adenosyl-L-methionine + Precorrin 3B <=> S-Adenosyl-L-homocysteine + Precorrin 4 (R05180, EC 2.1.1.131). Catalysed by precorrin-3B C17-methyltransferase / cobalt-factor III methyltransferase: JCM16775_0549.
(5) Precorrin 4 => Precorrin 5. S-Adenosyl-L-methionine + Precorrin 4 <=> S-Adenosyl-L-homocysteine + Precorrin 5 (R05181, EC 2.1.1.133). Catalysed by precorrin-4/cobalt-precorrin-4 C11-methyltransferase: JCM16775_2399.
(6) Precorrin 5 => Precorrin 6X. Reaction R05219.
(7) Precorrin 6X => Precorrin 6Y. Precorrin 6Y + NADP+ <=> Precorrin 6X + NADPH + H+ (R05150, EC 1.3.1.54). Catalysed by precorrin-6A/cobalt-precorrin-6A reductase: JCM16775_2175.
(8) Precorrin 6Y => Precorrin 8X. Reaction R05149.
(9) Precorrin 8X <=> Hydrogenobyrinate (R05177, EC 5.4.99.61). Catalysed by precorrin-8X/cobalt-precorrin-8 methylmutase: JCM16775_2409.
(10) Hydrogenobyrinate => Hydrogenobyrinate a,c diamide. Hydrogenobyrinate + 2 L-Glutamine + 2 ATP + 2 H2O <=> Hydrogenobyrinate a,c diamide + 2 Orthophosphate + 2 L-Glutamate + 2 ADP (R05224, EC 6.3.5.9). Catalysed by cobyrinic acid a,c-diamide synthase: JCM16775_2410.
(11) Hydrogenobyrinate a,c diamide => Cob(II)yrinate a,c diamide. Reaction R05227.

Further reactions:
* L-Glutamate => L-Glutamyl-tRNA(Glu). tRNA(Glu) + L-Glutamate + ATP <=> L-Glutamyl-tRNA(Glu) + Diphosphate + AMP (R05578, EC 6.1.1.17). Catalysed by glutamyl-tRNA synthetase: JCM16775_1240.
* Cob(I)yrinate a,c diamide => Adenosyl cobyrinate a,c diamide. Cob(I)yrinate a,c diamide + ATP <=> Adenosyl cobyrinate a,c diamide + Triphosphate (R05220, EC 2.5.1.17). Catalysed by cob(I)alamin adenosyltransferase: JCM16775_0914.
* Heme => Biliverdin-IX-delta + Fe2+. Heme + 3 Reduced acceptor + 3 Oxygen <=> Biliverdin-IX-delta + CO + Fe2+ + 3 Acceptor + 3 H2O (R11816, EC 1.14.99.58). Catalysed by heme oxygenase (biliverdin-IX-beta and delta-forming): JCM16775_0690.
* Heme => Biliverdin-IX-beta + Fe2+. Heme + 3 Reduced acceptor + 3 Oxygen <=> Biliverdin-IX-beta + CO + Fe2+ + 3 Acceptor + 3 H2O (R11817, EC 1.14.99.58). Catalysed by heme oxygenase (biliverdin-IX-beta and delta-forming): JCM16775_0690.
* Cob(I)alamin => Cobamide coenzyme. ATP + Cob(I)alamin <=> Triphosphate + Cobamide coenzyme (R01492, EC 2.5.1.154, 2.5.1.17). Catalysed by cob(I)alamin adenosyltransferase: JCM16775_0914; ethanolamine utilization cobalamin adenosyltransferase: JCM16775_2444.
* L-Threonine O-3-phosphate => D-1-Aminopropan-2-ol O-phosphate. L-Threonine O-3-phosphate <=> D-1-Aminopropan-2-ol O-phosphate + CO2 (R06530, EC 4.1.1.81). Catalysed by threonine-phosphate decarboxylase: JCM16775_2465.
* Cobinamide => Adenosyl cobinamide. ATP + Cobinamide <=> Triphosphate + Adenosyl cobinamide (R07268, EC 2.5.1.17). Catalysed by cob(I)alamin adenosyltransferase: JCM16775_0914.

This pathway is Porphyrin metabolism - Leptotrichia hofstadii.
KEGG pathway lhf00860
Class: Metabolism > Metabolism of cofactors and vitamins

Porphyrins are a group of chemical compounds with the backbone ring structure consisting of four linked pyrrole units. Metal complexes of porphyrins, as well as those of corrinoids with the one-carbon shorter ring structure, play important biological roles. They include iron-containing heme, magnesium-containing chlorophyll, nickel-containing coenzyme F430 and cobalt-containing cobamide (such as vitamin B12 coenzyme) as shown in this map.

Modules complete in this genome:
* Cobalamin biosynthesis, cobyrinate a,c-diamide => cobalamin (M00122)
* Cobalamin biosynthesis, anaerobic, uroporphyrinogen III => sirohydrochlorin => cobyrinate a,c-diamide (M00924)
